Complex: Predicted complex FSTL1-GPNMB
Organism: Homo sapiens
Complex Portal accession: CPX-14860

Components:
- FSTL1 (Follistatin-related protein 1, UniProt Q12841)
- GPNMB (Transmembrane glycoprotein NMB, UniProt Q14956)

hu.MAP: huMAP3_01306.1
Evidence: machine learning method evidence used in automatic assertion (ECO:0008004)